Organism: Photobacterium proteolyticum. Proteins placed by automatic annotation (unreviewed entries).

Member: anhydro-N-acetylmuramic acid kinase (EC 2.7.1.170). Genes: anmK (BIT28_14000, A0A1Q9GJ85)
  1,6-anhydro-N-acetyl-beta-muramate + ATP + H2O = N-acetyl-D-muramate 6-phosphate + ADP + H(+) [RHEA:24952]
Member: N-acetylmuramic acid 6-phosphate etherase (EC 4.2.1.126). Genes: murQ (BIT28_06295, A0A1Q9GEG0)
  N-acetyl-D-muramate 6-phosphate + H2O = N-acetyl-D-glucosamine 6-phosphate + (R)-lactate [RHEA:26410]

Pathway: 1,6-anhydro-N-acetylmuramate degradation (amino-sugar metabolism) in Photobacterium proteolyticum.
